Organism: Marchantia polymorpha
Source: MapMan bin assignment (MapMan store resource 538)

Genes assigned to this bin (1):
- mapoly0005s0055

MapMan bin: Vesicle trafficking > exocytic trafficking > secretory vesicle trafficking > ECHIDNA-YIP trafficking complex > component YIP5
Identifier: 22.4.3.2.3
Parent bin: Vesicle trafficking > exocytic trafficking > secretory vesicle trafficking > ECHIDNA-YIP trafficking complex
